Organism: Mycetocola tolaasinivorans. Proteins placed by automatic annotation (unreviewed entries).

Sub-pathway: L-tryptophan from chorismate
Step 1 of 5: anthranilate synthase (EC 4.1.3.27). Genes: trpE (D9V32_05215, A0A3L7AAC7)
  chorismate + L-glutamine = anthranilate + pyruvate + L-glutamate + H(+) [RHEA:21732]
Step 2 of 5: anthranilate phosphoribosyltransferase (EC 2.4.2.18). Genes: trpD (D9V32_01840, A0A3L7AFB7)
  N-(5-phospho-beta-D-ribosyl)anthranilate + diphosphate = 5-phospho-alpha-D-ribose 1-diphosphate + anthranilate [RHEA:11768]
Step 4 of 5: indole-3-glycerol-phosphate synthase (EC 4.1.1.48). Genes: trpC (D9V32_05200, A0A3L7ACA8)
  1-(2-carboxyphenylamino)-1-deoxy-D-ribulose 5-phosphate + H(+) = (1S,2R)-1-C-(indol-3-yl)glycerol 3-phosphate + CO2 + H2O [RHEA:23476]
Step 5 of 5: tryptophan synthase (EC 4.2.1.20). Genes: trpA (D9V32_05190, A0A3L7AB23), trpB (D9V32_05195, A0A3L7ABH8)
  (1S,2R)-1-C-(indol-3-yl)glycerol 3-phosphate + L-serine = D-glyceraldehyde 3-phosphate + L-tryptophan + H2O [RHEA:10532]

Pathway: L-tryptophan biosynthesis (amino-acid biosynthesis) in Mycetocola tolaasinivorans.
